Glycolysis / Gluconeogenesis in Microbacterium oxydans BEL4b
Subsystem of EMBL GEMs Microbacterium oxydans BEL4b, a genome-scale metabolic model of Microbacterium oxydans BEL4b. It holds 23 reactions and 42 genes.
The model file names no subsystems; reactions are grouped by the subsystem or pathway that their identifiers have in BiGG, VMH, KEGG or MetaCyc, so a group may be only a fragment of its pathway.

- Ethanol + NADP+ ⇌ Acetaldehyde + H+ + NADPH in the cytosol. Alcohol dehydrogenase (ethanol, NADP) (EC 1.1.1.1, 1.1.1.184, 1.1.1.2), encoded by WP_045278903.1 or WP_082071667.1.
- D-Glycerate 2-phosphate ⇌ H2O + Phosphoenolpyruvate in the cytosol. Enolase (EC 4.2.1.11), encoded by WP_045280788.1.
- ADP + H+ + Phosphoenolpyruvate → ATP + Pyruvate in the cytosol. Pyruvate kinase (EC 2.7.1.40), encoded by WP_045280119.1 or WP_045280279.1.
- L-Lactate + NAD+ ⇌ H+ + NADH + Pyruvate in the cytosol. L-lactate dehydrogenase (EC 1.1.1.27), encoded by WP_045280157.1.
- CoA + NAD+ + Pyruvate → Acetyl-CoA + CO2 + NADH in the cytosol. Pyruvate dehydrogenase (EC 2.3.1.12), encoded by WP_045279936.1 and WP_045280123.1 and WP_045280176.1.
- NAD+ + Dihydrolipolprotein → H+ + NADH + Lipoylprotein in the cytosol. Glycine-cleavage complex (EC 1.8.1.4), encoded by WP_045280177.1 or (WP_045277811.1 and WP_045279761.1).
- GTP + Oxaloacetate → CO2 + GDP + Phosphoenolpyruvate in the cytosol. PEPCK re (EC 4.1.1.32), encoded by WP_045277562.1.
- D-Glycerate 2-phosphate ⇌ 3-Phospho-D-glycerate in the cytosol. Phosphoglycerate mutase (EC 5.4.2.12), encoded by WP_045279533.1 or WP_045280383.1 or WP_045280494.1 or WP_082071452.1.
- 3-Phospho-D-glycerate + ATP ⇌ 3-Phospho-D-glyceroyl phosphate + ADP in the cytosol. Phosphoglycerate kinase (EC 2.7.2.3), encoded by WP_045280003.1.
- Glyceraldehyde 3-phosphate + NAD+ + Phosphate ⇌ 3-Phospho-D-glyceroyl phosphate + H+ + NADH in the cytosol. Glyceraldehyde-3-phosphate dehydrogenase (EC 1.2.1.59), encoded by WP_045277565.1 or WP_045280002.1.
- D-Fructose 6-phosphate ⇌ Dihydroxyacetone + Glyceraldehyde 3-phosphate in the cytosol. Fructose 6-phosphate aldolase (EC 4.1.2), encoded by WP_045277823.1.
- D-Fructose 1,6-bisphosphate ⇌ Dihydroxyacetone phosphate + Glyceraldehyde 3-phosphate in the cytosol. Fructose-bisphosphate aldolase (EC 4.1.2.13), encoded by WP_045277756.1 or WP_045279316.1 or WP_045280763.1.
- Dihydroxyacetone phosphate ⇌ Glyceraldehyde 3-phosphate in the cytosol. Triose-phosphate isomerase (EC 5.3.1.1), encoded by WP_045280003.1 or WP_045280004.1 or WP_082071582.1.
- D-Fructose 1,6-bisphosphate + H2O → D-Fructose 6-phosphate + Phosphate in the cytosol. Fructose-bisphosphatase (EC 3.1.3.11), encoded by WP_045280463.1 or WP_045280762.1.
- ATP + D-Fructose 6-phosphate → ADP + D-Fructose 1,6-bisphosphate + H+ in the cytosol. Phosphofructokinase (EC 2.7.1.11), encoded by WP_045277755.1 or (WP_045277755.1 and WP_045280521.1).
- D-Glucose 6-phosphate ⇌ D-Fructose 6-phosphate in the cytosol. Glucose-6-phosphate isomerase (EC 5.3.1.9), encoded by WP_045280086.1.
- D-Glucose 6-phosphate + H2O → D-Glucose + Phosphate in the cytosol. Glucose-6-phosphate phosphatase (EC 3.1.3.9), encoded by WP_045278221.1.
- ATP + D-Glucose → ADP + D-Glucose 6-phosphate + H+ in the cytosol. Hexokinase (D-glucose:ATP) (EC 2.7.1.2), encoded by WP_045277751.1 or WP_045277752.1 or WP_045278218.1 or WP_045279366.1 or WP_045279766.1 or WP_082071471.1.
- Glycogen → Branching glycogen in the cytosol. 1,4-alpha-glucan branching enzyme (glycogen -> bglycogen) (EC 2.4.1.18), encoded by WP_045280365.1.
- Branching glycogen → Glycogen in the cytosol. Glycogen debranching enzyme (bglycogen -> glycogen) (EC 2.4.1.18), encoded by WP_045279046.1.
- Glycogen + Phosphate → D-Glucose 1-phosphate in the cytosol. Glycogen phosphorylase, encoded by WP_045280365.1.
- ATP + D-Glucose 1-phosphate + H+ → ADPglucose + Diphosphate in the cytosol. Glucose-1-phosphate adenylyltransferase (EC 2.7.7.27), encoded by WP_045279594.1 or WP_045280110.1.
- ADPglucose → ADP + Glycogen + H+ in the cytosol. Glycogen synthase (ADPGlc) (EC 2.4.1.21), no gene assigned.

Genes: WP_045278903.1, WP_082071667.1, WP_045280788.1, WP_045277823.1, WP_045277756.1, WP_045279316.1, WP_045280763.1, WP_045280463.1, WP_045280762.1, WP_045278221.1, WP_045277565.1, WP_045280002.1, WP_045280177.1, WP_045277811.1, WP_045279761.1, WP_045280365.1, WP_045279046.1, WP_045279594.1, WP_045280110.1, WP_045277751.1, WP_045277752.1, WP_045278218.1, WP_045279366.1, WP_045279766.1, WP_082071471.1, WP_045280157.1, WP_045279936.1, WP_045280123.1, WP_045280176.1, WP_045277562.1, WP_045277755.1, WP_045280521.1, WP_045280086.1, WP_045280003.1, WP_045279533.1, WP_045280383.1, WP_045280494.1, WP_082071452.1, WP_045280119.1, WP_045280279.1, WP_045280004.1, WP_082071582.1